Organism: Salmonella enterica subsp. enterica serovar Typhimurium str. SL1344. Proteins placed by automatic annotation (unreviewed entries).

Sub-pathway: L-glutamate and succinate from L-arginine
Step 1 of 5: arginine N-succinyltransferase (EC 2.3.1.109). Genes: astA (SL1344_1239, A0A0H3NKK1)
  succinyl-CoA + L-arginine = N(2)-succinyl-L-arginine + CoA + H(+) [RHEA:15185]
Step 2 of 5: N-succinylarginine dihydrolase (EC 3.5.3.23). Genes: astB (SL1344_1241, A0A0H3NAM4)
  N(2)-succinyl-L-arginine + 2 H2O + 2 H(+) = N(2)-succinyl-L-ornithine + 2 NH4(+) + CO2 [RHEA:19533]
Step 3 of 5: succinylornithine transaminase (EC 2.6.1.81). Genes: argDa (SL1344_1238, A0A0H3NAY0)
  N(2)-succinyl-L-ornithine + 2-oxoglutarate = N-succinyl-L-glutamate 5-semialdehyde + L-glutamate [RHEA:16953]
Step 4 of 5: succinylglutamate-semialdehyde dehydrogenase (EC 1.2.1.71). Genes: astD (SL1344_1240, A0A0H3NCF0)
  N-succinyl-L-glutamate 5-semialdehyde + NAD(+) + H2O = N-succinyl-L-glutamate + NADH + 2 H(+) [RHEA:10812]
Step 5 of 5: succinylglutamate desuccinylase (EC 3.5.1.96). Genes: astE (SL1344_1242, A0A0H3NFY7)
  N-succinyl-L-glutamate + H2O = L-glutamate + succinate [RHEA:15169]

Pathway: L-arginine degradation via AST pathway (amino-acid degradation) in Salmonella enterica subsp. enterica serovar Typhimurium str. SL1344.
